# Cell cycle organisation > DNA replication > initiation > GINS DNA replication fork maintenance complex > component PSF3

Organism: Chara braunii
Source: MapMan bin assignment (PLAZA 5.0)

Genes assigned to this bin (1):
- CBR_g38120

Identifier: 13.2.2.5.3
Parent bin: Cell cycle organisation > DNA replication > initiation > GINS DNA replication fork maintenance complex
